MapMan bin: Chromatin organisation > chromatin structure > structure modulation > regulatory factor (DEK)
Species: Eragrostis curvula
Database: MapMan bin assignment (PLAZA 5.0)
Identifier: 12.1.4.1
Parent bin: Chromatin organisation > chromatin structure > structure modulation

Genes assigned to this bin (3):
- EJB05_05761
- EJB05_06120
- EJB05_16415
